A KEGG organism pathway
Organism: Argopecten irradians (bay scallop) (Eukaryotes > Animals > other Protostomes > Mollusks)
Projected from a reference pathway through KEGG orthologs, so not all of it need apply to this organism.

Interactions and regulation (reference wiring, genes placed by orthology):
138321660 [COL1A] group (138321660 [COL1A], 138321663 [COL2A], 138308324 [COL4A], 138332999 [COL4A], 138330612 [COL6A], 138325328 [COL9A]) activates 138314958 [ITGB1].
138321933 [LAMC1] group (138321933 [LAMC1], 138326422 [LAMA1_2], 138324774 [LAMA3_5], 138304808 [LAMB2]) activates 138314958 [ITGB1].
138321660 [COL1A] group activates 138314958 [ITGB1].
138321933 [LAMC1] group activates 138314958 [ITGB1].
The complex of 138325084 [FREM1_2]/138327621 [FREM1_2] + 138323111 [FRAS1] activates the complex of 138314373 [ITGA8] + 138314958 [ITGB1].
138321933 [LAMC1] group activates 138314958 [ITGB1].
138305118 [RELN] activates 138314958 [ITGB1].
138333063 [THBS2S] activates 138314958 [ITGB1].
138321660 [COL1A] group activates 138314958 [ITGB1].
138321660 [COL1A] group activates the complex of 138314424 [ITGA9]/138314863 [ITGA9] + 138314958 [ITGB1].
138321933 [LAMC1] group activates the complex of 138314424 [ITGA9]/138314863 [ITGA9] + 138314958 [ITGB1].
138321933 [LAMC1] group activates 138328967 [SV2].
138321660 [COL1A] group activates 138314958 [ITGB1].
138321660 [COL1A] group activates 138314958 [ITGB1].
138321933 [LAMC1] group activates 138314958 [ITGB1].
138321933 [LAMC1] group activates 138336679 [DAG1].
138318926 [AGRN] activates 138336679 [DAG1].
138321933 [LAMC1] group activates the complex of 138314436 [ITGA7] + 138314958 [ITGB1].

Genes:
138321660: collagen alpha-1(II) chain-like [K06236]
138321663: fibril-forming collagen alpha chain-like [K19719]
138308324: collagen alpha-2(IV) chain-like [K06237]
138332999: collagen alpha-1(I) chain-like [K06237]
138330612: collagen alpha-3(VI) chain-like [K06238]
138325328: collagen alpha-1(IX) chain-like isoform X1 [K08131]
138326422: laminin subunit alpha-2-like [K05637]
138324774: LOW QUALITY PROTEIN: laminin subunit alpha-like [K06240]
138304808: laminin subunit beta-1-like [K06243]
138321933: LOW QUALITY PROTEIN: laminin subunit gamma-1-like [K05635]
138305118: reelin-like [K06249; EC 3.4.21.-]
138333063: cartilage oligomeric matrix protein-like [K04659]
138323111: extracellular matrix organizing protein FRAS1-like [K23379]
138325084: FRAS1-related extracellular matrix protein 1-like [K23380]
138327621: LOW QUALITY PROTEIN: extracellular matrix protein 3-like [K23380]
138318926: agrin-like isoform X1 [K06254]
138315074: integrin alpha-9-like [K06483]
138314436: integrin alpha-PS1-like [K06583]
138314373: integrin alpha-8-like isoform X1 [K06584]
138314424: integrin alpha-9-like isoform X1 [K06585]
138314863: integrin alpha-4-like isoform X1 [K06585]
138314958: integrin beta-PS-like isoform X1 [K05719]
138314960: integrin beta-6-like [K06589]
138328967: synaptic vesicle glycoprotein 2C-like [K06258]
138336679: dystroglycan 1-like [K06265]

This pathway is ECM-receptor interaction - Argopecten irradians (bay scallop).
KEGG pathway airr04512
Class: Environmental Information Processing > Signaling molecules and interaction

The extracellular matrix (ECM) consists of a complex mixture of structural and functional macromolecules and serves an important role in tissue and organ morphogenesis and in the maintenance of cell and tissue structure and function. Specific interactions between cells and the ECM are mediated by transmembrane molecules, mainly integrins and perhaps also proteoglycans, CD36, or other cell-surface-associated components. These interactions lead to a direct or indirect control of cellular activities such as adhesion, migration, differentiation, proliferation, and apoptosis. In addition, integrins function as mechanoreceptors and provide a force-transmitting physical link between the ECM and the cytoskeleton. Integrins are a family of glycosylated, heterodimeric transmembrane adhesion receptors that consist of noncovalently bound alpha- and beta-subunits.
